FMN biosynthesis in Opitutus terrae PB90-1

Class: Cofactor biosynthesis. Proteins placed by automatic annotation (unreviewed entries).

Sub-pathway: FMN from riboflavin (ATP route)
Step 1 of 1: riboflavin kinase (EC 2.7.1.26); FAD synthase (EC 2.7.7.2). Genes: Oter_2818 (B1ZX47)
  riboflavin + ATP = FMN + ADP + H(+) [RHEA:14357]
  FMN + ATP + H(+) = FAD + diphosphate [RHEA:17237]
